Fbxw9
Organism: Rattus norvegicus (translated from human by orthology)
Evidence: text mining, prediction, high-throughput screens or automatic expansion of pathway diagrams; not curated as such by hand
Identifier: F1MAM1

Text-mined or predicted regulation:
1. Transcription factors without a cited paper, each regulates transcription of Fbxw9: Ets1 [PAZAR, DoRothEA confidence D]